Organism: Panicum hallii var. hallii ("HAL2")

Inferred computationally, by protein orthology, from the curated rice pathway; names of forms and residue numbers follow that pathway's proteins.

Steps, following the curated links (steps without a link are placed after those that make their inputs):

1. Phosphoglucomutase
Equation: G6P => G1P
Location: cytosol
Catalyst: GQ55_9G113200, phosphoglucomutase activity (EC 5.4.2.2)
Where:
  G6P = alpha-D-glucose 6-phosphate(2-)
  G1P = alpha-D-glucose 1-phosphate(2-)
Follows, from another pathway: UTP--glucose-1-phosphate uridylyltransferase
Leads to: step 2
Leads on, in another pathway, to: UTP--glucose-1-phosphate uridylyltransferase; alpha-D-glucose 6-phosphate <=> fructose-6-phosphate [cytosol]; ADP-glucose pyrophosphorylase (AGPase); Glucose-1-phosphate adenylyltransferase (amyloplast)

2. UTP--glucose-1-phosphate uridylyltransferase
Equation: G1P + UTP => PPi + UDP-Glc
Location: cytosol
Where:
  UDP-Glc = UDP-alpha-D-glucose(2-)

3. Sucrose-phosphate synthase
Equation: UDP-Glc + Fru(6)P => UDP + sucrose-6-phosphate
Location: cytosol
Catalyst: sucrose-phosphate synthase, sucrose-phosphate synthase activity (EC 2.4.1.14)
Where:
  Fru(6)P = beta-D-fructofuranose 6-phosphate(2-)
  sucrose-6-phosphate = sucrose 6(F)-phosphate
  sucrose-phosphate synthase = any of GQ55_6G127700, GQ55_1G062600, GQ55_5G041200
Follows, from another pathway: UTP--glucose-1-phosphate uridylyltransferase
Leads to: step 4

4. Sucrose-phosphatase
Equation: H2O + sucrose-6-phosphate => Pi + Suc
Location: cytosol
Catalyst: GQ55_5G367300, sucrose-phosphate phosphatase activity (EC 3.1.3.24)
Where:
  Suc = sucrose

5. Sucrose synthase
Equation: Fru + UDP-Glc => Suc + UDP
Location: cytosol
Catalyst: sucrose synthase, sucrose synthase activity (EC 2.4.1.13)
Where:
  Fru = D-fructose
  sucrose synthase = any of GQ55_4G004600, GQ55_1G450500, GQ55_9G483200, GQ55_9G448800, GQ55_4G308400
Follows, from another pathway: UDP-glucose 4-epimerase; UTP--glucose-1-phosphate uridylyltransferase
Leads on, in another pathway, to: UTP--glucose-1-phosphate uridylyltransferase

Members (10): GQ55_1G062600, GQ55_1G450500, GQ55_4G004600, GQ55_4G308400, GQ55_5G041200, GQ55_5G367300, GQ55_6G127700, GQ55_9G113200, GQ55_9G448800, GQ55_9G483200

Name of the pathway: Sucrose biosynthesis
Plant Reactome R-PHH-1119465; GO: sucrose biosynthetic process (GO:0005986)

Parent pathway: Carbohydrate metabolism